# RNA processing > RNA chaperone activities

Organism: Chara braunii
Source: MapMan bin assignment (PLAZA 5.0)

RNA processing > RNA chaperone activities > RNA chaperone (CSP) (1):
CBR_g6611

RNA processing > RNA chaperone activities > RNA chaperone (RZ1) (1):
CBR_g26188

RNA processing > RNA chaperone activities > RNA chaperone (LA/IRP2) (3):
CBR_g34646, CBR_g39611, CBR_g39614

Identifier: 16.7
Parent bin: RNA processing
Child terms with annotated genes: RNA processing > RNA chaperone activities > RNA chaperone (CSP) (1); RNA processing > RNA chaperone activities > RNA chaperone (RZ1) (1); RNA processing > RNA chaperone activities > RNA chaperone (LA/IRP2) (3)
